MapMan bin: Photosynthesis > photophosphorylation > photosystem I > LHC-I complex
Species: Ceratophyllum demersum
Database: MapMan bin assignment (PLAZA 5.0)
Identifier: 1.1.4.1
Parent bin: Photosynthesis > photophosphorylation > photosystem I
Child terms with annotated genes: Photosynthesis > photophosphorylation > photosystem I > LHC-I complex > component LHCa1 (1); Photosynthesis > photophosphorylation > photosystem I > LHC-I complex > component LHCa2 (2); Photosynthesis > photophosphorylation > photosystem I > LHC-I complex > component LHCa3 (1); Photosynthesis > photophosphorylation > photosystem I > LHC-I complex > component LHCa4 (1); Photosynthesis > photophosphorylation > photosystem I > LHC-I complex > component LHCa5 (1); Photosynthesis > photophosphorylation > photosystem I > LHC-I complex > component LHCa6 (1)

Photosynthesis > photophosphorylation > photosystem I > LHC-I complex > component LHCa1 (1):
- CDE05G0118

Photosynthesis > photophosphorylation > photosystem I > LHC-I complex > component LHCa2 (2):
- CDE06G0861
- CDE02G3424

Photosynthesis > photophosphorylation > photosystem I > LHC-I complex > component LHCa3 (1):
CDE06G2288

Photosynthesis > photophosphorylation > photosystem I > LHC-I complex > component LHCa4 (1):
- CDE02G0122

Photosynthesis > photophosphorylation > photosystem I > LHC-I complex > component LHCa5 (1):
CDE04G1913

Photosynthesis > photophosphorylation > photosystem I > LHC-I complex > component LHCa6 (1):
CDE05G0991
